# Pinene, camphor and geraniol degradation - Tahibacter amnicola
KEGG pathway tamn00907
Organism: Tahibacter amnicola (Prokaryotes > Bacteria > other Gammaproteobacteria > Tahibacter)
Genes are placed on KEGG's reference pathway by orthology. The organism may not use every step.
Class: Metabolism > Metabolism of terpenoids and polyketides

[Reactions]
* Geraniol => Geranial. Geraniol + NADP+ <=> Geranial + NADPH + H+ (R03581, EC 1.1.1.183). Catalysed by alcohol/geraniol dehydrogenase (NADP+): N4264_24185.
* Geranoyl-CoA => 3-(4-Methylpent-3-en-1-yl)pent-2-enedioyl-CoA. ATP + Geranoyl-CoA + HCO3- <=> ADP + Orthophosphate + 3-(4-Methylpent-3-en-1-yl)pent-2-enedioyl-CoA (R03494, EC 6.4.1.5). Catalysed by geranyl-CoA carboxylase alpha subunit: N4264_17015; geranyl-CoA carboxylase beta subunit: N4264_17005.
* 3-Hydroxy-3-(4-methylpent-3-en-1-yl)glutaryl-CoA => 7-Methyl-3-oxo-6-octenoyl-CoA. 3-Hydroxy-3-(4-methylpent-3-en-1-yl)glutaryl-CoA <=> 7-Methyl-3-oxo-6-octenoyl-CoA + Acetate (R08090, EC 4.1.3.4). Catalysed by hydroxymethylglutaryl-CoA lyase: N4264_20435.
* 7-Methyl-3-oxo-6-octenoyl-CoA => 5-Methylhex-4-enoyl-CoA. 7-Methyl-3-oxo-6-octenoyl-CoA + CoA <=> 5-Methylhex-4-enoyl-CoA + Acetyl-CoA (R08091, EC 2.3.1.16). Catalysed by acetyl-CoA acyltransferase: N4264_17895.
* (2E)-5-Methylhexa-2,4-dienoyl-CoA => 3-Hydroxy-5-methylhex-4-enoyl-CoA. (2E)-5-Methylhexa-2,4-dienoyl-CoA + H2O <=> 3-Hydroxy-5-methylhex-4-enoyl-CoA (R08093, EC 4.2.1.17). Catalysed by 3-hydroxyacyl-CoA dehydrogenase / enoyl-CoA hydratase / 3-hydroxybutyryl-CoA epimerase: N4264_08500.
* 3-Hydroxy-5-methylhex-4-enoyl-CoA => 5-Methyl-3-oxo-4-hexenoyl-CoA. 3-Hydroxy-5-methylhex-4-enoyl-CoA + NAD+ <=> 5-Methyl-3-oxo-4-hexenoyl-CoA + NADH + H+ (R08094, EC 1.1.1.35). Catalysed by 3-hydroxyacyl-CoA dehydrogenase / enoyl-CoA hydratase / 3-hydroxybutyryl-CoA epimerase: N4264_08500.
* 5-Methyl-3-oxo-4-hexenoyl-CoA => 3-Methylcrotonyl-CoA. 5-Methyl-3-oxo-4-hexenoyl-CoA + CoA <=> 3-Methylcrotonyl-CoA + Acetyl-CoA (R08095, EC 2.3.1.16). Catalysed by acetyl-CoA acyltransferase: N4264_17895.
* cis-2-Methyl-5-isopropylhexa-2,5-dienoyl-CoA => 3-Hydroxy-2,6-dimethyl-5-methylene-heptanoyl-CoA. cis-2-Methyl-5-isopropylhexa-2,5-dienoyl-CoA + H2O <=> 3-Hydroxy-2,6-dimethyl-5-methylene-heptanoyl-CoA (R06411, EC 4.2.1.17). Catalysed by 3-hydroxyacyl-CoA dehydrogenase / enoyl-CoA hydratase / 3-hydroxybutyryl-CoA epimerase: N4264_08500.
* trans-2-Methyl-5-isopropylhexa-2,5-dienoyl-CoA => 3-Hydroxy-2,6-dimethyl-5-methylene-heptanoyl-CoA. trans-2-Methyl-5-isopropylhexa-2,5-dienoyl-CoA + H2O <=> 3-Hydroxy-2,6-dimethyl-5-methylene-heptanoyl-CoA (R06412, EC 4.2.1.17). Catalysed by 3-hydroxyacyl-CoA dehydrogenase / enoyl-CoA hydratase / 3-hydroxybutyryl-CoA epimerase: N4264_08500.
* Nerol => cis-Citral. Nerol + NADP+ <=> cis-Citral + NADPH + H+ (R08083, EC 1.1.1.183). Catalysed by alcohol/geraniol dehydrogenase (NADP+): N4264_24185.
* Links (R)-(+)-Citronellal and Citronellate. (R)-(+)-Citronellal + NAD+ + H2O <=> Citronellate + NADH + H+ (R08087, EC 1.2.1.-). Catalysed by citronellol/citronellal dehydrogenase: N4264_05160.
* Citronellyl-CoA => Geranoyl-CoA. Citronellyl-CoA + Acceptor <=> Geranoyl-CoA + Reduced acceptor (R08089, EC 1.3.99.-). Catalysed by citronellyl-CoA dehydrogenase: N4264_17010.
* Links (S)-(-)-Citronellal and Citronellate. (S)-(-)-Citronellal + NAD+ + H2O <=> Citronellate + NADH + H+ (R08096, EC 1.2.1.-). Catalysed by citronellol/citronellal dehydrogenase: N4264_05160.
* Links beta-Citronellol and (R)-(+)-Citronellal. beta-Citronellol + NAD+ <=> (R)-(+)-Citronellal + NADH + H+ (R10125, EC 1.1.1.-). Catalysed by citronellol/citronellal dehydrogenase: N4264_05160.
* Links (-)-Citronellol and (S)-(-)-Citronellal. (-)-Citronellol + NAD+ <=> (S)-(-)-Citronellal + NADH + H+ (R10126, EC 1.1.1.-). Catalysed by citronellol/citronellal dehydrogenase: N4264_05160.
